# Toluene degradation - Pseudomonas glycinae
KEGG pathway pgy00623
Organism: Pseudomonas glycinae (Prokaryotes > Bacteria > other Gammaproteobacteria > Pseudomonas)
Derived from the reference map by orthology, which does not show that the pathway is active here.
Class: Metabolism > Xenobiotics biodegradation and metabolism

Reactions:
* 4-Methylcatechol => 3-Methyl-cis,cis-hexadienedioate. 4-Methylcatechol + Oxygen <=> 3-Methyl-cis,cis-hexadienedioate (R05299, EC 1.13.11.1). Catalysed by catechol 1,2-dioxygenase: catA (AWU82_15465).
* 3-Methyl-cis,cis-hexadienedioate => 4-Methylmuconolactone. 4-Methylmuconolactone <=> 3-Methyl-cis,cis-hexadienedioate (R05300, EC 5.5.1.1). Catalysed by muconate cycloisomerase: AWU82_15475.
* 3-Methyl-cis,cis-hexadienedioate <=> 3-Methylmuconolactone (R09229, EC 5.5.1.1). Catalysed by muconate cycloisomerase: AWU82_15475.
